Lysine biosynthesis in Bernardetia litoralis DSM 6794

Genome GCF_000265505.1 (Bacteroidota); 10 of 12 orthologous groups present.

- MetL1, Aspartate kinase (COG0527; EC 2.7.2.4): FLELI_RS04335 (WP_014796806.1, 836 aa), FLELI_RS14845 (WP_014798799.1, 425 aa)
  L-aspartate + ATP = 4-phospho-L-aspartate + ADP
- Asd, Aspartate-semialdehyde dehydrogenase (COG0136; EC 1.2.1.11): FLELI_RS19555 (WP_014799708.1, 337 aa)
  L-aspartate 4-semialdehyde + phosphate + NADP(+) = 4-phospho-L-aspartate + NADPH + H(+)
- DapA, 4-hydroxy-tetrahydrodipicolinate synthase (COG0329; EC 4.3.3.7): FLELI_RS03185 (WP_014796580.1, 296 aa)
  L-aspartate 4-semialdehyde + pyruvate = (2S,4S)-4-hydroxy-2,3,4,5-tetrahydrodipicolinate + H2O + H(+)
- DapB, 4-hydroxy-tetrahydrodipicolinate reductase (COG0289; EC 1.17.1.8): FLELI_RS09620 (WP_014797799.1, 247 aa)
  (1) (S)-2,3,4,5-tetrahydrodipicolinate + NAD(+) + H2O = (2S,4S)-4-hydroxy-2,3,4,5-tetrahydrodipicolinate + NADH + H(+). (2) (S)-2,3,4,5-tetrahydrodipicolinate + NADP(+) + H2O = (2S,4S)-4-hydroxy-2,3,4,5-tetrahydrodipicolinate + NADPH + H(+)
- DapD, Tetrahydrodipicolinate N-succinyltransferase (COG2171; EC 2.3.1.117): FLELI_RS16835 (WP_014799174.1, 286 aa)
  (S)-2,3,4,5-tetrahydrodipicolinate + succinyl-CoA + H2O = (S)-2-succinylamino-6-oxoheptanedioate + CoA
- AbgB, N-acetyldiaminopimelate deacetylase (COG1473; EC 3.5.1.47): FLELI_RS04845 (WP_014796904.1, 393 aa)
  N-acetyl-(2S,6S)-2,6-diaminopimelate + H2O = (2S,6S)-2,6-diaminopimelate + acetate
- DapF, Diaminopimelate epimerase (COG0253; EC 5.1.1.7): FLELI_RS16470 (WP_014799109.1, 292 aa)
  (2S,6S)-2,6-diaminopimelate = meso-2,6-diaminopimelate
- LysA, Diaminopimelate decarboxylase (COG0019; EC 4.1.1.20): FLELI_RS05435 (WP_014797012.1, 389 aa), FLELI_RS08165 (WP_014797539.1, 420 aa)
  meso-2,6-diaminopimelate + H(+) = L-lysine + CO2
- LysX, LysW-2-aminoadipate ligase (COG0189; EC 6.3.2.43): FLELI_RS05920 (WP_014797109.1, 328 aa), FLELI_RS09935 (WP_014797859.1, 292 aa), FLELI_RS12805 (WP_014798414.1, 363 aa)
  [amino-group carrier protein]-C-terminal-L-glutamate + L-2-aminoadipate + ATP = [amino-group carrier protein]-C-terminal-N-(1,4-dicarboxybutan-1-yl)-L-glutamine + ADP + phosphate + H(+)
- Saccharopine reductase, EC 1.5.1.10 (COG1748): FLELI_RS14560 (WP_014798746.1, 404 aa), FLELI_RS19625 (WP_014799722.1, 464 aa)
Not found in this genome: ARO8 (COG1167), Lys2b (COG3320)
